Pathway: Alanine, aspartate and glutamate metabolism - Phosphitispora sp. TUW77
KEGG pathway phos00250
Organism: Phosphitispora sp. TUW77 (Prokaryotes > Bacteria > Clostridia > Phosphitispora)
Genes are placed on KEGG's reference pathway by orthology. The organism may not use every step.
Only part of this genome's gene assignments is listed here.
Class: Metabolism > Amino acid metabolism

Reactions
- L-Glutamate <=> Ammonia + 2-Oxoglutarate. L-Glutamate + NADP+ + H2O <=> 2-Oxoglutarate + Ammonia + NADPH + H+ (R00248, EC 1.4.1.13, 1.4.1.4). Catalysed by glutamate dehydrogenase (NADP+): gdhA (ABFY19_01860); glutamate synthase (NADPH) small chain: gltA (ABFY19_06100).
- L-Glutamine + 2-Oxoglutarate => L-Glutamate. 2 L-Glutamate + NADP+ <=> L-Glutamine + 2-Oxoglutarate + NADPH + H+ (R00114, EC 1.4.1.13). Catalysed by glutamate synthase (NADPH) small chain: gltA.
- L-Glutamine => Ammonia + L-Glutamate. L-Glutamine + H2O <=> L-Glutamate + Ammonia (R00256, EC 6.3.5.5). Catalysed by carbamoyl-phosphate synthase small subunit: carA (ABFY19_09965).
- L-Glutamine => Carbamoyl phosphate. 2 ATP + L-Glutamine + HCO3- + H2O <=> 2 ADP + Orthophosphate + L-Glutamate + Carbamoyl phosphate (R00575, EC 6.3.5.5). Catalysed by carbamoyl-phosphate synthase small subunit: carA.
- 2-Oxoglutaramate => 2-Oxoglutarate. 2-Oxoglutaramate + H2O <=> 2-Oxoglutarate + Ammonia (R00269, EC 3.5.1.3). Catalysed by omega-amidase: ABFY19_04300.
- L-Glutamine => D-Glucosamine 6-phosphate. L-Glutamine + D-Fructose 6-phosphate <=> L-Glutamate + D-Glucosamine 6-phosphate (R00768, EC 2.6.1.16). Catalysed by glutamine---fructose-6-phosphate transaminase (isomerizing): glmS (ABFY19_01490).
- 2-Oxosuccinamate => Oxaloacetate. 2-Oxosuccinamate + H2O <=> Oxaloacetate + Ammonia (R00348, EC 3.5.1.3). Catalysed by omega-amidase: ABFY19_04300.
- L-Aspartate => Oxaloacetate. L-Aspartate + H2O + Oxygen <=> Oxaloacetate + Ammonia + Hydrogen peroxide (R00357, EC 1.4.3.16). Catalysed by L-aspartate oxidase: nadB (ABFY19_00685).
- N6-(1,2-Dicarboxyethyl)-AMP => Fumarate. N6-(1,2-Dicarboxyethyl)-AMP <=> Fumarate + AMP (R01083, EC 4.3.2.2). Catalysed by adenylosuccinate lyase: purB (ABFY19_02470).
- L-Aspartate => N-(L-Arginino)succinate. ATP + L-Citrulline + L-Aspartate <=> AMP + Diphosphate + N-(L-Arginino)succinate (R01954, EC 6.3.4.5). Catalysed by argininosuccinate synthase: ABFY19_01380.
- N-(L-Arginino)succinate => Fumarate. N-(L-Arginino)succinate <=> Fumarate + L-Arginine (R01086, EC 4.3.2.1). Catalysed by argininosuccinate lyase: argH (ABFY19_01385).
